N-acetylneuraminate metabolism in Glutamicibacter creatinolyticus

Class: Amino-sugar metabolism. Proteins placed by automatic annotation (unreviewed entries).

Member: N-acylneuraminate cytidylyltransferase (EC 2.7.7.43). Genes: GcLGCM259_2955 (A0A5B7WX70)
  an N-acylneuraminate + CTP = a CMP-N-acyl-beta-neuraminate + diphosphate [RHEA:11344]
